Organism: Punica granatum
Source: MapMan bin assignment (PLAZA 5.0)

Non-photorespiratory (5):
PGR042G0570, PGR042G3831, PGR044G1445, PGR102G1898, PGR119G1501

Cysteine (8):
PGR004G0281 PGR004G0425 PGR031G1944 PGR042G2441 PGR083G1606 PGR083G1695 PGR102G2788 PGR142G2479

Glycine (3):
PGR042G2941, PGR083G2505, PGR142G0843

MapMan bin: Amino acid metabolism > biosynthesis > serine family
Identifier: 4.1.4
Parent bin: Amino acid metabolism > biosynthesis
Child terms with annotated genes: Amino acid metabolism > biosynthesis > serine family > non-photorespiratory serine (5); Amino acid metabolism > biosynthesis > serine family > cysteine (8); Amino acid metabolism > biosynthesis > serine family > glycine (3)
